L-histidine degradation into L-glutamate in Deinococcus gobiensis I-0

Class: Amino-acid degradation. Proteins placed by automatic annotation (unreviewed entries).

Sub-pathway: N-formimidoyl-L-glutamate from L-histidine
Step 1 of 3: histidine ammonia-lyase (EC 4.3.1.3). Genes: hutH (DGo_CA0657, H8GX44)
  L-histidine = trans-urocanate + NH4(+) [RHEA:21232]
Step 2 of 3: urocanate hydratase (EC 4.2.1.49). Genes: hutU (DGo_CA0654, H8GX41)
  4-imidazolone-5-propanoate = trans-urocanate + H2O [RHEA:13101]
Step 3 of 3: imidazolonepropionase (EC 3.5.2.7). Genes: hutI (DGo_CA0656, H8GX43)
  4-imidazolone-5-propanoate + H2O = N-formimidoyl-L-glutamate [RHEA:23660]
